Organism: Balaenoptera physalus. Proteins placed by automatic annotation (unreviewed entries).

Other members. Genes: E2I00_004147 (A0A643BRV5), E2I00_004549 (A0A643C440), E2I00_008449 (A0A6A1Q5T5)

Pathway: glycerol degradation via glycerol kinase pathway (polyol metabolism) in Balaenoptera physalus.
